Peptidoglycan biosynthesis in Caulobacter mirabilis

Class: Cell wall biogenesis. Proteins placed by automatic annotation (unreviewed entries).

Member: D-alanine--D-alanine ligase (EC 6.3.2.4). Genes: ddl (CSW64_16025, A0A2D2B0K6)
  2 D-alanine + ATP = D-alanyl-D-alanine + ADP + phosphate + H(+) [RHEA:11224]
Member: UDP-N-acetylmuramate dehydrogenase (EC 1.3.1.98). Genes: murB (CSW64_16040, A0A2D2B0N2)
  UDP-N-acetyl-alpha-D-muramate + NADP(+) = UDP-N-acetyl-3-O-(1-carboxyvinyl)-alpha-D-glucosamine + NADPH + H(+) [RHEA:12248]
Member: glutamate racemase (EC 5.1.1.3). Genes: murI (CSW64_19695, A0A2D2B2J4)
  L-glutamate = D-glutamate [RHEA:12813]
Member: UDP-N-acetylmuramoyl-L-alanine--D-glutamate ligase (EC 6.3.2.9). Genes: murD (CSW64_16070, A0A2D2B0M4)
  UDP-N-acetyl-alpha-D-muramoyl-L-alanine + D-glutamate + ATP = UDP-N-acetyl-alpha-D-muramoyl-L-alanyl-D-glutamate + ADP + phosphate + H(+) [RHEA:16429]
Member: UDP-N-acetylglucosamine 1-carboxyvinyltransferase (EC 2.5.1.7). Genes: murA (CSW64_14535, A0A2D2AZW2)
  phosphoenolpyruvate + UDP-N-acetyl-alpha-D-glucosamine = UDP-N-acetyl-3-O-(1-carboxyvinyl)-alpha-D-glucosamine + phosphate [RHEA:18681]
Member: UDP-N-acetylmuramate--L-alanine ligase (EC 6.3.2.8). Genes: murC (CSW64_16050, A0A2D2B0M3)
  UDP-N-acetyl-alpha-D-muramate + L-alanine + ATP = UDP-N-acetyl-alpha-D-muramoyl-L-alanine + ADP + phosphate + H(+) [RHEA:23372]
Member: UDP-N-acetylmuramoyl-L-alanyl-D-glutamate--2,6-diaminopimelate ligase (EC 6.3.2.13). Genes: murE (CSW64_16085, A0A2D2B0L7)
  UDP-N-acetyl-alpha-D-muramoyl-L-alanyl-D-glutamate + meso-2,6-diaminopimelate + ATP = UDP-N-acetyl-alpha-D-muramoyl-L-alanyl-gamma-D-glutamyl-meso-2,6-diaminopimelate + ADP + phosphate + H(+) [RHEA:23676]
Member: peptidoglycan glycosyltransferase (EC 2.4.99.28). Genes: pbpC (CSW64_01165, A0A2D2AT12), CSW64_06690 (A0A2D2AVU7), CSW64_12580 (A0A2D2AYV5), mrdB (CSW64_15750, A0A2D2B0F3), CSW64_21285 (A0A2D2B3C9)
  [GlcNAc-(1->4)-Mur2Ac(oyl-L-Ala-gamma-D-Glu-L-Lys-D-Ala-D-Ala)](n)-di-trans,octa-cis-undecaprenyl diphosphate + beta-D-GlcNAc-(1->4)-Mur2Ac(oyl-L-Ala-gamma-D-Glu-L-Lys-D-Ala-D-Ala)-di-trans,octa-cis-undecaprenyl diphosphate = [GlcNAc-(1->4)-Mur2Ac(oyl-L-Ala-gamma-D-Glu-L-Lys-D-Ala-D-Ala)](n+1)-di-trans,octa-cis-undecaprenyl diphosphate + di-trans,octa-cis-undecaprenyl diphosphate + H(+) [RHEA:23708]
Member: UDP-N-acetylmuramoyl-tripeptide--D-alanyl-D-alanine ligase (EC 6.3.2.10). Genes: murF (CSW64_16080, A0A2D2B0N1)
  D-alanyl-D-alanine + UDP-N-acetyl-alpha-D-muramoyl-L-alanyl-gamma-D-glutamyl-meso-2,6-diaminopimelate + ATP = UDP-N-acetyl-alpha-D-muramoyl-L-alanyl-gamma-D-glutamyl-meso-2,6-diaminopimeloyl-D-alanyl-D-alanine + ADP + phosphate + H(+) [RHEA:28374]
Member: phospho-N-acetylmuramoyl-pentapeptide-transferase (EC 2.7.8.13). Genes: mraY (CSW64_16075, A0A2D2B0L6)
  UDP-N-acetyl-alpha-D-muramoyl-L-alanyl-gamma-D-glutamyl-meso-2,6-diaminopimeloyl-D-alanyl-D-alanine + di-trans,octa-cis-undecaprenyl phosphate = di-trans,octa-cis-undecaprenyl diphospho-N-acetyl-alpha-D-muramoyl-L-alanyl-D-glutamyl-meso-2,6-diaminopimeloyl-D-alanyl-D-alanine + UMP [RHEA:28386]
Member: undecaprenyldiphospho-muramoylpentapeptide beta-N-acetylglucosaminyltransferase (EC 2.4.1.227). Genes: murG (CSW64_16060, A0A2D2B0L9)
  di-trans,octa-cis-undecaprenyl diphospho-N-acetyl-alpha-D-muramoyl-L-alanyl-D-glutamyl-meso-2,6-diaminopimeloyl-D-alanyl-D-alanine + UDP-N-acetyl-alpha-D-glucosamine = di-trans,octa-cis-undecaprenyl diphospho-[N-acetyl-alpha-D-glucosaminyl-(1->4)]-N-acetyl-alpha-D-muramoyl-L-alanyl-D-glutamyl-meso-2,6-diaminopimeloyl-D-alanyl-D-alanine + UDP + H(+) [RHEA:31227]
Other members. Genes: CSW64_00645 (A0A2D2ASQ0), CSW64_17755 (A0A2D2B1G2), CSW64_18350 (A0A2D2B1X8), mviN (CSW64_00930, A0A2D2B3L6)
